A KEGG organism pathway
Organism: Providencia vermicola (Prokaryotes > Bacteria > Enterobacteria > Providencia)
Derived from the reference map by orthology, which does not show that the pathway is active here.

Reactions:
  Palmitoyl-CoA => Hexadecanoic acid. Palmitoyl-CoA + H2O <=> CoA + Hexadecanoic acid (R01274, EC 3.1.2.2, 3.1.2.20, 3.1.2.-). Catalysed by acyl-CoA thioesterase I: tesA (G3341_05350); acyl-CoA thioesterase II: tesB (G3341_03615); acyl-CoA thioesterase: yciA (G3341_09900).

Name of this pathway: Biosynthesis of unsaturated fatty acids - Providencia vermicola
KEGG pathway pvc01040
Class: Metabolism > Lipid metabolism
